Path2Models BMID000000140800: genome-scale metabolic model of Pseudovibrio sp. (strain FO-BEG1)
Generated automatically from KEGG and MetaCyc with the SuBliMinaL Toolbox for the Path2Models project (PMID 24180668). The file also holds 1144 placeholder transport steps without genes, one for each metabolite, which are not listed.

The model has 1133 reactions, 2230 metabolites and 821 genes. Metabolites by compartment: intracellular 1099, extracellular 1098, biomass 33.
The model assigns no subsystems; reactions are grouped by the KEGG pathway of their KEGG reaction, so a group may be only a fragment of its pathway. Arrows are two-way because the pipeline did not curate directions.

Subsystems (reactions, genes):
- Purine metabolism: 94, 75
- Pyrimidine metabolism: 57, 53
- Arginine and proline metabolism: 49, 49
- Porphyrin and chlorophyll metabolism: 47, 39
- Fatty acid biosynthesis: 43, 23
- Pyruvate metabolism: 41, 59
- Glycolysis / Gluconeogenesis: 39, 49
- Carbon fixation pathways in prokaryotes: 36, 76
- Methane metabolism: 34, 52
- Glycine, serine and threonine metabolism: 34, 52
- Glyoxylate and dicarboxylate metabolism: 34, 51
- Amino sugar and nucleotide sugar metabolism: 32, 28
- Phenylalanine, tyrosine and tryptophan biosynthesis: 31, 22
- Cysteine and methionine metabolism: 29, 24
- Alanine, aspartate and glutamate metabolism: 28, 29
- Valine, leucine and isoleucine degradation: 27, 40
- Folate biosynthesis: 27, 17
- Citrate cycle (TCA cycle): 26, 36
- Propanoate metabolism: 26, 38
- One carbon pool by folate: 26, 16
- Pentose phosphate pathway: 24, 25
- Fatty acid degradation: 24, 26
- Valine, leucine and isoleucine biosynthesis: 24, 24
- Glycerophospholipid metabolism: 24, 24
- Nitrogen metabolism: 22, 27
- Aminoacyl-tRNA biosynthesis: 22, 30
- Butanoate metabolism: 21, 48
- Carbon fixation in photosynthetic organisms: 20, 18
- Reactions with no subsystem: 20, 50
- Phenylalanine metabolism: 20, 36
- Nicotinate and nicotinamide metabolism: 20, 17
- Ubiquinone and other terpenoid-quinone biosynthesis: 19, 13
- Pantothenate and CoA biosynthesis: 19, 23
- Galactose metabolism: 18, 18
- Starch and sucrose metabolism: 17, 16
- Inositol phosphate metabolism: 15, 14
- Terpenoid backbone biosynthesis: 15, 14
- Vitamin B6 metabolism: 15, 7
- Biotin metabolism: 15, 16
- Fructose and mannose metabolism: 14, 12
- Pentose and glucuronate interconversions: 14, 15
- Fatty acid elongation: 14, 19
- Histidine metabolism: 14, 15
- Glutathione metabolism: 13, 20
- Benzoate degradation: 13, 26
- Lysine biosynthesis: 13, 14
- Tryptophan metabolism: 12, 25
- Tyrosine metabolism: 12, 15
- Sulfur metabolism: 12, 10
- Aminobenzoate degradation: 11, 17
- Geraniol degradation: 11, 14
- Peptidoglycan biosynthesis: 11, 8
- Thiamine metabolism: 11, 15
- Biosynthesis of unsaturated fatty acids: 10, 20
- beta-Alanine metabolism: 10, 15
- Lipopolysaccharide biosynthesis: 10, 9
- Riboflavin metabolism: 10, 6
- Glycerolipid metabolism: 9, 11
- Cyanoamino acid metabolism: 8, 7
- C5-Branched dibasic acid metabolism: 8, 13
- Selenocompound metabolism: 8, 7
- Lysine degradation: 7, 20
- Taurine and hypotaurine metabolism: 7, 11
- D-Glutamine and D-glutamate metabolism: 6, 12
- Styrene degradation: 6, 7
- Phosphonate and phosphinate metabolism: 6, 9
- Synthesis and degradation of ketone bodies: 5, 9
- Streptomycin biosynthesis: 5, 8
- Tropane, piperidine and pyridine alkaloid biosynthesis: 4, 4
- Nitrotoluene degradation: 4, 3
- Lipoic acid metabolism: 4, 2
- Primary bile acid biosynthesis: 4, 2
- Phenylpropanoid biosynthesis: 4, 3
- Ascorbate and aldarate metabolism: 3, 3
- Glucosinolate biosynthesis: 3, 3
- Isoquinoline alkaloid biosynthesis: 3, 4
- Caprolactam degradation: 3, 11
- D-Arginine and D-ornithine metabolism: 3, 1
- D-Alanine metabolism: 3, 4
- Chloroalkane and chloroalkene degradation: 3, 6
- Carotenoid biosynthesis: 3, 1
- Glycosaminoglycan degradation: 3, 2
- Novobiocin biosynthesis: 2, 4
- Dioxin degradation: 2, 2
- Xylene degradation: 2, 2
- Naphthalene degradation: 2, 4
- Limonene and pinene degradation: 2, 7
- N-Glycan biosynthesis: 2, 2
- Glycosphingolipid biosynthesis - ganglio series: 2, 1
- Retinol metabolism: 2, 3
- Atrazine degradation: 1, 3
- Polycyclic aromatic hydrocarbon degradation: 1, 2
- Benzoxazinoid biosynthesis: 1, 1
- Butirosin and neomycin biosynthesis: 1, 1
- Polyketide sugar unit biosynthesis: 1, 1
- Biosynthesis of vancomycin group antibiotics: 1, 1
- Tetracycline biosynthesis: 1, 4
- Aflatoxin biosynthesis: 1, 4
- Chlorocyclohexane and chlorobenzene degradation: 1, 2
- Ether lipid metabolism: 1, 1
- Arachidonic acid metabolism: 1, 2
- Zeatin biosynthesis: 1, 1
- Biosynthesis of siderophore group nonribosomal peptides: 1, 1
- Biosynthesis of ansamycins: 1, 1
- Toluene degradation: 1, 1

Biomass reaction BIOMASS_REACTION: glycine + L-tyrosine zwitterion + L-aspartate(1-) + L-lysinium(1+) + L-threonine zwitterion + L-isoleucine zwitterion + L-leucine zwitterion + L-valine zwitterion + L-argininium(1+) + L-asparagine zwitterion + glutamate(1-) + L-glutamine zwitterion + L-proline + L-histidine zwitterion + L-alanine zwitterion + L-serine + L-cysteine zwitterion + L-methionine zwitterion + L-phenylalanine + L-tryptophan zwitterion + AMP + GMP(3-) + CMP + UMP(2-) + dAMP + dGMP(2-) + dCMP(2-) + dTMP + glycogen + ATP => ADP + phosphate + biomass